Organism: Erythranthe guttata. Proteins placed by automatic annotation (unreviewed entries).

Other members. Genes: MIMGU_mgv11b023272mg (A0A022PYD5), MIMGU_mgv1a026085mg (A0A022R122), MIMGU_mgv1a021842mg (A0A022R1Z6)

Pathway: fatty acid metabolism (lipid metabolism) in Erythranthe guttata.
